# Chromatin organisation > nucleosome remodeling > ISWI chromatin remodeling complexes > ISWI-CDD complex

Organism: Marchantia polymorpha
Source: MapMan bin assignment (PLAZA 5.0)

Chromatin organisation > nucleosome remodeling > ISWI chromatin remodeling complexes > ISWI-CDD complex > component DDR (2):
- Mapoly0114s0035
- Mapoly0007s0175

Chromatin organisation > nucleosome remodeling > ISWI chromatin remodeling complexes > ISWI-CDD complex > component DDW (1):
Mapoly0096s0060

Identifier: 12.4.2.4
Parent bin: Chromatin organisation > nucleosome remodeling > ISWI chromatin remodeling complexes
Child terms with annotated genes: Chromatin organisation > nucleosome remodeling > ISWI chromatin remodeling complexes > ISWI-CDD complex > component DDR (2); Chromatin organisation > nucleosome remodeling > ISWI chromatin remodeling complexes > ISWI-CDD complex > component DDW (1)
